EMBL GEMs Saccharopolyspora flava DSM 44771: Glycerophospholipid metabolism
Organism: Saccharopolyspora flava DSM 44771
102 reactions and 24 genes.
The model file names no subsystems; reactions are grouped by the subsystem or pathway that their identifiers have in BiGG, VMH, KEGG or MetaCyc, so a group may be only a fragment of its pathway.

reaction | equation | compartment | EC | gene rule | PMID
ACPPAT180: Acyl-(acyl carrier protein):phosphate acyltransferase (C18:0) | H+ + Octadecanoyl-ACP (n-C18:0ACP) + Phosphate => Acyl carrier protein + Octadecanoyl-phosphate (n-C18:0) | cytosol | - | - | -
APH180: Acylphosphatase (C18:0) | H2O + Octadecanoyl-phosphate (n-C18:0) => 2 H+ + Octadecanoate (n-C18:0) + Phosphate | cytosol | - | WP_093413405.1 | -
2AGPEAT180: 2-acyl-glycerophospho-ethanolamine acyltransferase (n-C18:0) | 2-Acyl-sn-glycero-3-phosphoethanolamine (n-C18:0) + ATP + Octadecanoate (n-C18:0) => AMP + Phosphatidylethanolamine (dioctadecanoyl, n-C18:0) + Diphosphate | cytosol | 2.3.1.40 | WP_093413705.1 or WP_093414547.1 or WP_093416174.1 | -
2AGPGAT180: 2-acyl-glycerophospho-glycerol acyltransferase (n-C18:0) | 2-Acyl-sn-glycero-3-phosphoglycerol (n-C18:0) + ATP + Octadecanoate (n-C18:0) => AMP + Phosphatidylglycerol (dioctadecanoyl, n-C18:0) + Diphosphate | cytosol | - | WP_093413705.1 or WP_093414547.1 or WP_093416174.1 | -
ACPPAT181: Acyl-(acyl carrier protein):phosphate acyltransferase (C18:1) | H+ + Cis-octadec-11-enoyl-[acyl-carrier protein] (n-C18:1) + Phosphate => Acyl carrier protein + Octadecanoyl-phosphate (n-C18:1) | cytosol | - | - | -
APH181: Acylphosphatase (C18:1) | H2O + Octadecanoyl-phosphate (n-C18:1) => 2 H+ + Octadecenoate (n-C18:1) + Phosphate | cytosol | - | WP_093413405.1 | -
2AGPEAT181: 2-acyl-glycerophospho-ethanolamine acyltransferase (n-C18:1) | 2-Acyl-sn-glycero-3-phosphoethanolamine (n-C18:1) + ATP + Octadecenoate (n-C18:1) => AMP + Phosphatidylethanolamine (dioctadec-11-enoyl, n-C18:1) + Diphosphate | cytosol | - | WP_093413705.1 or WP_093414547.1 or WP_093416174.1 | -
2AGPGAT181: 2-acyl-glycerophospho-glycerol acyltransferase (n-C18:1) | 2-Acyl-sn-glycero-3-phosphoglycerol (n-C18:1) + ATP + Octadecenoate (n-C18:1) => AMP + Phosphatidylglycerol (dioctadec-11-enoyl, n-C18:1) + Diphosphate | cytosol | - | WP_093413705.1 or WP_093414547.1 or WP_093416174.1 | -
ALR4x: Aldose reductase (acetol) | Acetol + H+ + NADH => (R)-Propane-1,2-diol + NAD+ | cytosol | - | WP_093416796.1 | -
DAGK120: Diacylglycerol kinase (n-C12:0) | 1,2-Diacyl-sn-glycerol (didodecanoyl, n-C12:0) + ATP => ADP + H+ + 1,2-didodecanoyl-sn-glycerol 3-phosphate | cytosol | - | WP_093413757.1 | -
DASYN120: CDP-diacylglycerol synthetase (n-C12:0) | CTP + H+ + 1,2-didodecanoyl-sn-glycerol 3-phosphate => CDP-1,2-didodecanoylglycerol + Diphosphate | cytosol | 2.7.7.41 | WP_093414558.1 | -
PGSA120: Phosphatidylglycerol synthase (n-C12:0) | CDP-1,2-didodecanoylglycerol + Glycerol 3-phosphate => CMP + H+ + Phosphatidylglycerophosphate (didodecanoyl, n-C12:0) | cytosol | 2.7.8.5 | - | -
DAGK140: Diacylglycerol kinase (n-C14:0) | 1,2-Diacyl-sn-glycerol (ditetradecanoyl, n-C14:0) + ATP => ADP + H+ + 1,2-ditetradecanoyl-sn-glycerol 3-phosphate | cytosol | - | WP_093413757.1 | -
DASYN140: CDP-diacylglycerol synthetase (n-C14:0) | CTP + H+ + 1,2-ditetradecanoyl-sn-glycerol 3-phosphate => CDP-1,2-ditetradecanoylglycerol + Diphosphate | cytosol | 2.7.7.41 | WP_093414558.1 | -
PGSA140: Phosphatidylglycerol synthase (n-C14:0) | CDP-1,2-ditetradecanoylglycerol + Glycerol 3-phosphate => CMP + H+ + Phosphatidylglycerophosphate (ditetradecanoyl, n-C14:0) | cytosol | - | - | -
DAGK141: Diacylglycerol kinase (n-C14:1) | 1,2-Diacyl-sn-glycerol (ditetradec-7-enoyl, n-C14:1) + ATP => ADP + H+ + 1,2-ditetradec-7-enoyl-sn-glycerol 3-phosphate | cytosol | - | WP_093413757.1 | -
DASYN141: CDP-diacylglycerol synthetase (n-C14:1) | CTP + H+ + 1,2-ditetradec-7-enoyl-sn-glycerol 3-phosphate => CDP-1,2-ditetradec-7-enoylglycerol + Diphosphate | cytosol | 2.7.7.41 | - | -
PGSA141: Phosphatidylglycerol synthase (n-C14:1) | CDP-1,2-ditetradec-7-enoylglycerol + Glycerol 3-phosphate => CMP + H+ + Phosphatidylglycerophosphate (ditetradec-7-enoyl, n-C14:1) | cytosol | - | - | -
DAGK160: Diacylglycerol kinase (n-C16:0) | 1,2-Diacyl-sn-glycerol (dihexadecanoyl, n-C16:0) + ATP => ADP + H+ + 1,2-dihexadecanoyl-sn-glycerol 3-phosphate | cytosol | 2.7.1.107 | WP_093413757.1 or WP_093414359.1 | -
DASYN160: CDP-diacylglycerol synthetase (n-C16:0) | CTP + H+ + 1,2-dihexadecanoyl-sn-glycerol 3-phosphate => CDP-1,2-dihexadecanoylglycerol + Diphosphate | cytosol | 2.7.7.41 | WP_093413357.1 or WP_093414558.1 | -
PGSA160: Phosphatidylglycerol synthase (n-C16:0) | CDP-1,2-dihexadecanoylglycerol + Glycerol 3-phosphate => CMP + H+ + Phosphatidylglycerophosphate (dihexadecanoyl, n-C16:0) | cytosol | 2.7.8.5 | WP_093413197.1 or WP_093422567.1 | -
PSSA160: Phosphatidylserine syntase (n-C16:0) | CDP-1,2-dihexadecanoylglycerol + L-Serine => CMP + H+ + Phosphatidylserine (dihexadecanoyl, n-C16:0) | cytosol | 2.7.8.8 | WP_093415478.1 | -
PSD160: Phosphatidylserine decarboxylase (n-C16:0) | H+ + Phosphatidylserine (dihexadecanoyl, n-C16:0) => CO2 + Phosphatidylethanolamine (dihexadecanoyl, n-C16:0) | cytosol | 4.1.1.65 | WP_093415477.1 | -
DAGK161: Diacylglycerol kinase (n-C16:1) | 1,2-Diacyl-sn-glycerol (dihexadec-9-enoyl, n-C16:1) + ATP => ADP + H+ + 1,2-dihexadec-9-enoyl-sn-glycerol 3-phosphate | cytosol | - | WP_093413757.1 | -
DASYN161: CDP-diacylglycerol synthetase (n-C16:1) | CTP + H+ + 1,2-dihexadec-9-enoyl-sn-glycerol 3-phosphate => CDP-1,2-dihexadec-9-enoylglycerol + Diphosphate | cytosol | 2.7.7.41 | WP_093414558.1 | -
PGSA161: Phosphatidylglycerol synthase (n-C16:1) | CDP-1,2-dihexadec-9-enoylglycerol + Glycerol 3-phosphate => CMP + H+ + Phosphatidylglycerophosphate (dihexadec-9-enoyl, n-C16:1) | cytosol | 2.7.8.5 | - | -
DAGK180: Diacylglycerol kinase (n-C18:0) | 1,2-Diacyl-sn-glycerol (dioctadecanoyl, n-C18:0) + ATP => ADP + H+ + 1,2-dioctadecanoyl-sn-glycerol 3-phosphate | cytosol | - | WP_093413757.1 | -
DASYN180: CDP-diacylglycerol synthetase (n-C18:0) | CTP + H+ + 1,2-dioctadecanoyl-sn-glycerol 3-phosphate => CDP-1,2-dioctadecanoylglycerol + Diphosphate | cytosol | 2.7.7.41 | WP_093414558.1 | -
PGSA180: Phosphatidylglycerol synthase (n-C18:0) | CDP-1,2-dioctadecanoylglycerol + Glycerol 3-phosphate => CMP + H+ + Phosphatidylglycerophosphate (dioctadecanoyl, n-C18:0) | cytosol | 2.7.8.5 | - | -
PSSA180: Phosphatidylserine syntase (n-C18:0) | CDP-1,2-dioctadecanoylglycerol + L-Serine => CMP + H+ + Phosphatidylserine (dioctadecanoyl, n-C18:0) | cytosol | 2.7.8.8 | WP_093415478.1 | -
PSD180: Phosphatidylserine decarboxylase (n-C18:0) | H+ + Phosphatidylserine (dioctadecanoyl, n-C18:0) => CO2 + Phosphatidylethanolamine (dioctadecanoyl, n-C18:0) | cytosol | 4.1.1.65 | WP_093415477.1 | -
DAGK181: Diacylglycerol kinase (n-C18:1) | 1,2-Diacyl-sn-glycerol (dioctadec-11-enoyl, n-C18:1) + ATP => ADP + H+ + 1,2-dioctadec-11-enoyl-sn-glycerol 3-phosphate | cytosol | - | WP_093413757.1 | -
DASYN181: CDP-diacylglycerol synthetase (n-C18:1) | CTP + H+ + 1,2-dioctadec-11-enoyl-sn-glycerol 3-phosphate => CDP-1,2-dioctadec-11-enoylglycerol + Diphosphate | cytosol | 2.7.7.41 | WP_093414558.1 | -
PGSA181: Phosphatidylglycerol synthase (n-C18:1) | CDP-1,2-dioctadec-11-enoylglycerol + Glycerol 3-phosphate => CMP + H+ + Phosphatidylglycerophosphate (dioctadec-11-enoyl, n-C18:1) | cytosol | 2.7.8.5 | - | -
LPLIPAL2E160: Lysophospholipase L2 (2-acylglycerophosphoethanolamine, n-C16:0) | 2-Acyl-sn-glycero-3-phosphoethanolamine (n-C16:0) + H2O => Sn-Glycero-3-phosphoethanolamine + H+ + Hexadecanoate (n-C16:0) | cytosol | 3.1.1.5 | WP_093415364.1 or WP_093416580.1 | -
GPDDA2: Glycerophosphodiester phosphodiesterase (Glycerophosphoethanolamine) | Sn-Glycero-3-phosphoethanolamine + H2O => Ethanolamine + Glycerol 3-phosphate + H+ | cytosol | 3.1.4.46 | WP_093419426.1 or WP_093419917.1 or WP_093420209.1 | -
G3PAT120: Glycerol-3-phosphate acyltransferase (C12:0) | Dodecanoyl-ACP (n-C12:0ACP) + Glycerol 3-phosphate => 1-dodecanoyl-sn-glycerol 3-phosphate + Acyl carrier protein | cytosol | 2.3.1.15 | - | -
AGPAT120: 1-tetradecanoyl-sn-glycerol 3-phosphate O-acyltransferase (n-C12:0) | 1-dodecanoyl-sn-glycerol 3-phosphate + Dodecanoyl-ACP (n-C12:0ACP) => Acyl carrier protein + 1,2-didodecanoyl-sn-glycerol 3-phosphate | cytosol | 2.3.1.51 | WP_093414603.1 | -
G3PAT140: Glycerol-3-phosphate acyltransferase (C14:0) | Glycerol 3-phosphate + Myristoyl-ACP (n-C14:0ACP) => 1-tetradecanoyl-sn-glycerol 3-phosphate + Acyl carrier protein | cytosol | 2.3.1.15 | - | -
AGPAT140: 1-tetradecanoyl-sn-glycerol 3-phosphate O-acyltransferase (n-C14:0) | 1-tetradecanoyl-sn-glycerol 3-phosphate + Myristoyl-ACP (n-C14:0ACP) => Acyl carrier protein + 1,2-ditetradecanoyl-sn-glycerol 3-phosphate | cytosol | 2.3.1.51 | WP_093414603.1 | -
G3PAT141: Glycerol-3-phosphate acyltransferase (C14:1) | Glycerol 3-phosphate + Cis-tetradec-7-enoyl-[acyl-carrier protein] (n-C14:1) => 1-tetradec-7-enoyl-sn-glycerol 3-phosphate + Acyl carrier protein | cytosol | 2.3.1.15 | - | -
AGPAT141: 1-tetradec-7-enoyl-sn-glycerol 3-phosphate O-acyltransferase (n-C14:1) | 1-tetradec-7-enoyl-sn-glycerol 3-phosphate + Cis-tetradec-7-enoyl-[acyl-carrier protein] (n-C14:1) => Acyl carrier protein + 1,2-ditetradec-7-enoyl-sn-glycerol 3-phosphate | cytosol | 2.3.1.51 | WP_093414603.1 | -
G3PAT160: Glycerol-3-phosphate acyltransferase (C16:0) | Glycerol 3-phosphate + Palmitoyl-ACP (n-C16:0ACP) => 1-hexadecanoyl-sn-glycerol 3-phosphate + Acyl carrier protein | cytosol | 2.3.1.15 | - | -
AGPAT160: 1-hexadecanoyl-sn-glycerol 3-phosphate O-acyltransferase (n-C16:0) | 1-hexadecanoyl-sn-glycerol 3-phosphate + Palmitoyl-ACP (n-C16:0ACP) => Acyl carrier protein + 1,2-dihexadecanoyl-sn-glycerol 3-phosphate | cytosol | 2.3.1.51 | WP_093414603.1 or WP_093416717.1 | -
G3PAT161: Glycerol-3-phosphate acyltransferase (C16:1) | Glycerol 3-phosphate + Cis-hexadec-9-enoyl-[acyl-carrier protein] (n-C16:1) => 1-hexadec-9-enoyl-sn-glycerol 3-phosphate + Acyl carrier protein | cytosol | 2.3.1.15 | - | -
AGPAT161: 1-hexadec-7-enoyl-sn-glycerol 3-phosphate O-acyltransferase (n-C16:1) | 1-hexadec-9-enoyl-sn-glycerol 3-phosphate + Cis-hexadec-9-enoyl-[acyl-carrier protein] (n-C16:1) => Acyl carrier protein + 1,2-dihexadec-9-enoyl-sn-glycerol 3-phosphate | cytosol | 2.3.1.51 | WP_093414603.1 | -
G3PAT180: Glycerol-3-phosphate acyltransferase (C18:0) | Glycerol 3-phosphate + Octadecanoyl-ACP (n-C18:0ACP) => 1-octadecanoyl-sn-glycerol 3-phosphate + Acyl carrier protein | cytosol | 2.3.1.15 | - | -
AGPAT180: 1-octadecanoyl-sn-glycerol 3-phosphate O-acyltransferase (n-C18:0) | 1-octadecanoyl-sn-glycerol 3-phosphate + Octadecanoyl-ACP (n-C18:0ACP) => Acyl carrier protein + 1,2-dioctadecanoyl-sn-glycerol 3-phosphate | cytosol | 2.3.1.51 | WP_093414603.1 | -
G3PAT181: Glycerol-3-phosphate acyltransferase (C18:1) | Glycerol 3-phosphate + Cis-octadec-11-enoyl-[acyl-carrier protein] (n-C18:1) => 1-octadec-11-enoyl-sn-glycerol 3-phosphate + Acyl carrier protein | cytosol | 2.3.1.15 | - | -
AGPAT181: 1-octadec-7-enoyl-sn-glycerol 3-phosphate O-acyltransferase (n-C18:1) | 1-octadec-11-enoyl-sn-glycerol 3-phosphate + Cis-octadec-11-enoyl-[acyl-carrier protein] (n-C18:1) => Acyl carrier protein + 1,2-dioctadec-11-enoyl-sn-glycerol 3-phosphate | cytosol | 2.3.1.51 | WP_093414603.1 | -
G3PD1: Glycerol-3-phosphate dehydrogenase (NAD) | Glycerol 3-phosphate + NAD+ <=> Dihydroxyacetone phosphate + H+ + NADH | cytosol | 1.1.1.94 | WP_093413466.1 or WP_093413852.1 or WP_093414510.1 or WP_093415379.1 | -
2AGPEAT160: 2-acyl-glycerophospho-ethanolamine acyltransferase (n-C16:0) | 2-Acyl-sn-glycero-3-phosphoethanolamine (n-C16:0) + ATP + Hexadecanoate (n-C16:0) => AMP + Phosphatidylethanolamine (dihexadecanoyl, n-C16:0) + Diphosphate | cytosol | 2.3.1.40 | WP_093413705.1 or WP_093414547.1 or WP_093416174.1 | -
2AGPGAT160: 2-acyl-glycerophospho-glycerol acyltransferase (n-C16:0) | 2-Acyl-sn-glycero-3-phosphoglycerol (n-C16:0) + ATP + Hexadecanoate (n-C16:0) => AMP + Phosphatidylglycerol (dihexadecanoyl, n-C16:0) + Diphosphate | cytosol | - | WP_093413705.1 or WP_093414547.1 or WP_093416174.1 | -
LPLIPAL2E180: Lysophospholipase L2 (2-acylglycerophosphoethanolamine, n-C18:0) | 2-Acyl-sn-glycero-3-phosphoethanolamine (n-C18:0) + H2O => Sn-Glycero-3-phosphoethanolamine + H+ + Octadecanoate (n-C18:0) | cytosol | 3.1.1.5 | WP_093415364.1 or WP_093416580.1 | -
LPLIPAL2G120: Lysophospholipase L2 (2-acylglycerophosphoglycerol, n-C12:0) | 2-Acyl-sn-glycero-3-phosphoglycerol (n-C12:0) + H2O => Dodecanoate (n-C12:0) + Glycerophosphoglycerol + H+ | cytosol | - | WP_093416580.1 | -
2AGPEAT120: 2-acyl-glycerophospho-ethanolamine acyltransferase (n-C12:0) | 2-Acyl-sn-glycero-3-phosphoethanolamine (n-C12:0) + ATP + Dodecanoate (n-C12:0) => AMP + Phosphatidylethanolamine (didodecanoyl, n-C12:0) + Diphosphate | cytosol | - | WP_093413705.1 or WP_093414547.1 or WP_093416174.1 | -
2AGPGAT120: 2-acyl-glycerophospho-glycerol acyltransferase (n-C12:0) | 2-Acyl-sn-glycero-3-phosphoglycerol (n-C12:0) + ATP + Dodecanoate (n-C12:0) => AMP + Phosphatidylglycerol (didodecanoyl, n-C12:0) + Diphosphate | cytosol | - | WP_093413705.1 or WP_093414547.1 or WP_093416174.1 | -
GPDDA4: Glycerophosphodiester phosphodiesterase (Glycerophosphoglycerol) | Glycerophosphoglycerol + H2O => Glycerol + Glycerol 3-phosphate + H+ | cytosol | 3.1.4.46 | - | -
LPLIPAL2G140: Lysophospholipase L2 (2-acylglycerophosphoglycerol, n-C14:0) | 2-Acyl-sn-glycero-3-phosphoglycerol (n-C14:0) + H2O => Glycerophosphoglycerol + H+ + Tetradecanoate (n-C14:0) | cytosol | - | WP_093416580.1 | -
2AGPEAT140: 2-acyl-glycerophospho-ethanolamine acyltransferase (n-C14:0) | 2-Acyl-sn-glycero-3-phosphoethanolamine (n-C14:0) + ATP + Tetradecanoate (n-C14:0) => AMP + Phosphatidylethanolamine (ditetradecanoyl, n-C14:0) + Diphosphate | cytosol | - | WP_093413705.1 or WP_093414547.1 or WP_093416174.1 | -
2AGPGAT140: 2-acyl-glycerophospho-glycerol acyltransferase (n-C14:0) | 2-Acyl-sn-glycero-3-phosphoglycerol (n-C14:0) + ATP + Tetradecanoate (n-C14:0) => AMP + Phosphatidylglycerol (ditetradecanoyl, n-C14:0) + Diphosphate | cytosol | - | WP_093413705.1 or WP_093414547.1 or WP_093416174.1 | -
LPLIPAL2G141: Lysophospholipase L2 (2-acylglycerophosphoglycerol, n-C14:1) | 2-Acyl-sn-glycero-3-phosphoglycerol (n-C14:1) + H2O => Glycerophosphoglycerol + H+ + Tetradecenoate (n-C14:1) | cytosol | - | WP_093416580.1 | -
2AGPEAT141: 2-acyl-glycerophospho-ethanolamine acyltransferase (n-C14:1) | 2-Acyl-sn-glycero-3-phosphoethanolamine (n-C14:1) + ATP + Tetradecenoate (n-C14:1) => AMP + Phosphatidylethanolamine (ditetradec-7-enoyl, n-C14:1) + Diphosphate | cytosol | - | WP_093413705.1 or WP_093414547.1 or WP_093416174.1 | -
2AGPGAT141: 2-acyl-glycerophospho-glycerol acyltransferase (n-C14:1) | 2-Acyl-sn-glycero-3-phosphoglycerol (n-C14:1) + ATP + Tetradecenoate (n-C14:1) => AMP + Phosphatidylglycerol (ditetradec-7-enoyl, n-C14:1) + Diphosphate | cytosol | - | WP_093413705.1 or WP_093414547.1 or WP_093416174.1 | -
LPLIPAL2G160: Lysophospholipase L2 (2-acylglycerophosphoglycerol, n-C16:0) | 2-Acyl-sn-glycero-3-phosphoglycerol (n-C16:0) + H2O => Glycerophosphoglycerol + H+ + Hexadecanoate (n-C16:0) | cytosol | - | WP_093416580.1 | -
LPLIPAL2G161: Lysophospholipase L2 (2-acylglycerophosphoglycerol, n-C16:1) | 2-Acyl-sn-glycero-3-phosphoglycerol (n-C16:1) + H2O => Glycerophosphoglycerol + H+ + Hexadecenoate (n-C16:1) | cytosol | - | WP_093416580.1 | -
2AGPEAT161: 2-acyl-glycerophospho-ethanolamine acyltransferase (n-C16:1) | 2-Acyl-sn-glycero-3-phosphoethanolamine (n-C16:1) + ATP + Hexadecenoate (n-C16:1) => AMP + Phosphatidylethanolamine (dihexadec-9enoyl, n-C16:1) + Diphosphate | cytosol | - | WP_093413705.1 or WP_093414547.1 or WP_093416174.1 | -
2AGPGAT161: 2-acyl-glycerophospho-glycerol acyltransferase (n-C16:1) | 2-Acyl-sn-glycero-3-phosphoglycerol (n-C16:1) + ATP + Hexadecenoate (n-C16:1) => AMP + Phosphatidylglycerol (dihexadec-9-enoyl, n-C16:1) + Diphosphate | cytosol | - | WP_093413705.1 or WP_093414547.1 or WP_093416174.1 | -
LPLIPAL2G180: Lysophospholipase L2 (2-acylglycerophosphoglycerol, n-C18:0) | 2-Acyl-sn-glycero-3-phosphoglycerol (n-C18:0) + H2O => Glycerophosphoglycerol + H+ + Octadecanoate (n-C18:0) | cytosol | - | WP_093416580.1 | -
LPLIPAL2G181: Lysophospholipase L2 (2-acylglycerophosphoglycerol, n-C18:1) | 2-Acyl-sn-glycero-3-phosphoglycerol (n-C18:1) + H2O => Glycerophosphoglycerol + H+ + Octadecenoate (n-C18:1) | cytosol | - | WP_093416580.1 | -
PAPA120pp: Phosphatidate phosphatase (periplasmic, n-C12:0) | H2O + 1,2-didodecanoyl-sn-glycerol 3-phosphate => 1,2-Diacyl-sn-glycerol (didodecanoyl, n-C12:0) + Phosphate | periplasm | - | - | -
PAPA140pp: Phosphatidate phosphatase (periplasmic, n-C14:0) | H2O + 1,2-ditetradecanoyl-sn-glycerol 3-phosphate => 1,2-Diacyl-sn-glycerol (ditetradecanoyl, n-C14:0) + Phosphate | periplasm | - | - | -
PAPA141pp: Phosphatidate phosphatase (periplasmic, n-C14:1) | H2O + 1,2-ditetradec-7-enoyl-sn-glycerol 3-phosphate => 1,2-Diacyl-sn-glycerol (ditetradec-7-enoyl, n-C14:1) + Phosphate | periplasm | - | - | -
PAPA160pp: Phosphatidate phosphatase (periplasmic, n-C16:0) | H2O + 1,2-dihexadecanoyl-sn-glycerol 3-phosphate => 1,2-Diacyl-sn-glycerol (dihexadecanoyl, n-C16:0) + Phosphate | periplasm | 3.1.3.4 | - | -
PAPA161pp: Phosphatidate phosphatase (periplasmic, n-C16:1) | H2O + 1,2-dihexadec-9-enoyl-sn-glycerol 3-phosphate => 1,2-Diacyl-sn-glycerol (dihexadec-9-enoyl, n-C16:1) + Phosphate | periplasm | - | - | -
PAPA180pp: Phosphatidate phosphatase (periplasmic, n-C18:0) | H2O + 1,2-dioctadecanoyl-sn-glycerol 3-phosphate => 1,2-Diacyl-sn-glycerol (dioctadecanoyl, n-C18:0) + Phosphate | periplasm | - | - | -
PAPA181pp: Phosphatidate phosphatase (periplasmic, n-C18:1) | H2O + 1,2-dioctadec-11-enoyl-sn-glycerol 3-phosphate => 1,2-Diacyl-sn-glycerol (dioctadec-11-enoyl, n-C18:1) + Phosphate | periplasm | - | - | -
PGPP120pp: Phosphatidylglycerol phosphate phosphatase (periplasm, n-C14:0) | H2O + Phosphatidylglycerophosphate (didodecanoyl, n-C12:0) => Phosphatidylglycerol (didodecanoyl, n-C12:0) + Phosphate | periplasm | 3.1.3.27 | - | -
PLIPA1G120pp: Phospholipase A1 (phosphatidylglycerol, n-C12:0) (periplasm) | H2O + Phosphatidylglycerol (didodecanoyl, n-C12:0) => 2-Acyl-sn-glycero-3-phosphoglycerol (n-C12:0) + Dodecanoate (n-C12:0) + H+ | periplasm | - | - | -
PGPP140pp: Phosphatidylglycerol phosphate phosphatase (periplasm, n-C14:0) | H2O + Phosphatidylglycerophosphate (ditetradecanoyl, n-C14:0) => Phosphatidylglycerol (ditetradecanoyl, n-C14:0) + Phosphate | periplasm | - | - | -
PLIPA1G140pp: Phospholipase A1 (phosphatidylglycerol, n-C14:0) (periplasm) | H2O + Phosphatidylglycerol (ditetradecanoyl, n-C14:0) => 2-Acyl-sn-glycero-3-phosphoglycerol (n-C14:0) + H+ + Tetradecanoate (n-C14:0) | periplasm | - | - | -
PGPP141pp: Phosphatidylglycerol phosphate phosphatase (periplasm, n-C14:1) | H2O + Phosphatidylglycerophosphate (ditetradec-7-enoyl, n-C14:1) => Phosphatidylglycerol (ditetradec-7-enoyl, n-C14:1) + Phosphate | periplasm | - | - | -
PLIPA1G141pp: Phospholipase A1 (phosphatidylglycerol, n-C14:1) (periplasm) | H2O + Phosphatidylglycerol (ditetradec-7-enoyl, n-C14:1) => 2-Acyl-sn-glycero-3-phosphoglycerol (n-C14:1) + H+ + Tetradecenoate (n-C14:1) | periplasm | - | - | -
PGPP160pp: Phosphatidylglycerol phosphate phosphatase (periplasm, n-C16:0) | H2O + Phosphatidylglycerophosphate (dihexadecanoyl, n-C16:0) => Phosphatidylglycerol (dihexadecanoyl, n-C16:0) + Phosphate | periplasm | 3.1.3.27 | - | -
PLIPA1G160pp: Phospholipase A1 (phosphatidylglycerol, n-C16:0) (periplasm) | H2O + Phosphatidylglycerol (dihexadecanoyl, n-C16:0) => 2-Acyl-sn-glycero-3-phosphoglycerol (n-C16:0) + H+ + Hexadecanoate (n-C16:0) | periplasm | - | - | -
PGPP161pp: Phosphatidylglycerol phosphate phosphatase (periplasm, n-C16:1) | H2O + Phosphatidylglycerophosphate (dihexadec-9-enoyl, n-C16:1) => Phosphatidylglycerol (dihexadec-9-enoyl, n-C16:1) + Phosphate | periplasm | 3.1.3.27 | - | -
PLIPA1G161pp: Phospholipase A1 (phosphatidylglycerol, n-C16:1) (periplasm) | H2O + Phosphatidylglycerol (dihexadec-9-enoyl, n-C16:1) => 2-Acyl-sn-glycero-3-phosphoglycerol (n-C16:1) + H+ + Hexadecenoate (n-C16:1) | periplasm | - | - | -
PGPP180pp: Phosphatidylglycerol phosphate phosphatase (periplasm, n-C18:0) | H2O + Phosphatidylglycerophosphate (dioctadecanoyl, n-C18:0) => Phosphatidylglycerol (dioctadecanoyl, n-C18:0) + Phosphate | periplasm | 3.1.3.27 | - | -
PLIPA1G180pp: Phospholipase A1 (phosphatidylglycerol, n-C18:0) (periplasm) | H2O + Phosphatidylglycerol (dioctadecanoyl, n-C18:0) => 2-Acyl-sn-glycero-3-phosphoglycerol (n-C18:0) + H+ + Octadecanoate (n-C18:0) | periplasm | - | - | -
PGPP181pp: Phosphatidylglycerol phosphate phosphatase (periplasm, n-C18:1) | H2O + Phosphatidylglycerophosphate (dioctadec-11-enoyl, n-C18:1) => Phosphatidylglycerol (dioctadec-11-enoyl, n-C18:1) + Phosphate | periplasm | 3.1.3.27 | - | -
PLIPA1G181pp: Phospholipase A1 (phosphatidylglycerol, n-C18:1) (periplasm) | H2O + Phosphatidylglycerol (dioctadec-11-enoyl, n-C18:1) => 2-Acyl-sn-glycero-3-phosphoglycerol (n-C18:1) + H+ + Octadecenoate (n-C18:1) | periplasm | - | - | -
PLIPA1E120pp: Phospholipase A1 (phosphatidylethanolamine, n-C12:0) (periplasm) | H2O + Phosphatidylethanolamine (didodecanoyl, n-C12:0) => 2-Acyl-sn-glycero-3-phosphoethanolamine (n-C12:0) + Dodecanoate (n-C12:0) + H+ | periplasm | - | - | -
PLIPA1E140pp: Phospholipase A1 (phosphatidylethanolamine, n-C14:0) (periplasm) | H2O + Phosphatidylethanolamine (ditetradecanoyl, n-C14:0) => 2-Acyl-sn-glycero-3-phosphoethanolamine (n-C14:0) + H+ + Tetradecanoate (n-C14:0) | periplasm | - | - | -
PLIPA1E141pp: Phospholipase A1 (phosphatidylethanolamine, n-C14:1) (periplasm) | H2O + Phosphatidylethanolamine (ditetradec-7-enoyl, n-C14:1) => 2-Acyl-sn-glycero-3-phosphoethanolamine (n-C14:1) + H+ + Tetradecenoate (n-C14:1) | periplasm | - | - | -
PLIPA1E160pp: Phospholipase A1 (phosphatidylethanolamine, n-C16:0) (periplasm) | H2O + Phosphatidylethanolamine (dihexadecanoyl, n-C16:0) => 2-Acyl-sn-glycero-3-phosphoethanolamine (n-C16:0) + H+ + Hexadecanoate (n-C16:0) | periplasm | 3.1.1.32 | - | -
PLIPA1E161pp: Phospholipase A1 (phosphatidylethanolamine, n-C16:1) (periplasm) | H2O + Phosphatidylethanolamine (dihexadec-9enoyl, n-C16:1) => 2-Acyl-sn-glycero-3-phosphoethanolamine (n-C16:1) + H+ + Hexadecenoate (n-C16:1) | periplasm | - | - | -
PLIPA1E180pp: Phospholipase A1 (phosphatidylethanolamine, n-C18:0) (periplasm) | H2O + Phosphatidylethanolamine (dioctadecanoyl, n-C18:0) => 2-Acyl-sn-glycero-3-phosphoethanolamine (n-C18:0) + H+ + Octadecanoate (n-C18:0) | periplasm | 3.1.1.32 | - | -
PLIPA1E181pp: Phospholipase A1 (phosphatidylethanolamine, n-C18:1) (periplasm) | H2O + Phosphatidylethanolamine (dioctadec-11-enoyl, n-C18:1) => 2-Acyl-sn-glycero-3-phosphoethanolamine (n-C18:1) + H+ + Octadecenoate (n-C18:1) | periplasm | - | - | -
CDAPPA160190: CDP-Diacylglycerol pyrophostatase (C16:0, C19:0) | H2O + Cdp diacylglycerol (C16:0, C19:0) => CMP + 2 H+ + 1,2-sn-glycerol 3-phosphate | cytosol | - | - | -
DASYN160190: CDP-diacylglycerol synthetase (C16:0, C19:0) | CTP + H+ + 1,2-sn-glycerol 3-phosphate => Diphosphate + Cdp diacylglycerol (C16:0, C19:0) | cytosol | - | WP_093413357.1 | -
CDAPPA190 | H2O + Cdp diacylglycerol (C19:0, C19:0) => CMP + 2 H+ + 1,2-sn-glycerol 3-phosphate | cytosol | - | - | -
DASYN190190 | CTP + H+ + 1,2-sn-glycerol 3-phosphate => Diphosphate + Cdp diacylglycerol (C19:0, C19:0) | cytosol | - | WP_093413357.1 | -

Genes: WP_093413705.1, WP_093414547.1, WP_093416174.1, WP_093414603.1, WP_093416717.1, WP_093416796.1, WP_093413405.1, WP_093413757.1, WP_093414359.1, WP_093414558.1, WP_093413357.1, WP_093413466.1, WP_093413852.1, WP_093414510.1, WP_093415379.1, WP_093419426.1, WP_093419917.1, WP_093420209.1, WP_093415364.1, WP_093416580.1, WP_093413197.1, WP_093422567.1, WP_093415477.1, WP_093415478.1